Arginine and proline metabolism - Sulfurospirillum sp. 1612
KEGG pathway sulu00330
Organism: Sulfurospirillum sp. 1612 (Prokaryotes > Bacteria > Campylobacterota > Sulfurospirillum)
The steps and any description are KEGG's general ones. This genome's genes are matched to them by orthology.
Only part of this genome's gene assignments is listed here.
Class: Metabolism > Amino acid metabolism

## Proline biosynthesis, glutamate => proline (module M00015, partly present)
1. L-Glutamate => L-Glutamyl 5-phosphate. ATP + L-Glutamate <=> ADP + L-Glutamyl 5-phosphate (R00239, EC 2.7.2.11). Catalysed by glutamate 5-kinase: proB (SFB89_03510).
2. L-Glutamyl 5-phosphate => L-Glutamate 5-semialdehyde. Reaction R03313.
3. L-Glutamate 5-semialdehyde <=> (S)-1-Pyrroline-5-carboxylate. L-Glutamate 5-semialdehyde <=> (S)-1-Pyrroline-5-carboxylate + H2O (R03314). Non-enzymatic.
4. (S)-1-Pyrroline-5-carboxylate <=> L-Proline. L-Proline + NADP+ <=> (S)-1-Pyrroline-5-carboxylate + NADPH + H+ (R01251, EC 1.5.1.2). Catalysed by pyrroline-5-carboxylate reductase: proC (SFB89_09330).

## Further reactions
  L-Arginine => Agmatine. L-Arginine <=> Agmatine + CO2 (R00566, EC 4.1.1.19). Catalysed by arginine decarboxylase: speA (SFB89_05955).
  (S)-1-Pyrroline-5-carboxylate <=> L-Proline. L-Proline + NAD+ <=> (S)-1-Pyrroline-5-carboxylate + NADH + H+ (R01248, EC 1.5.1.2). Catalysed by pyrroline-5-carboxylate reductase: proC.
  N1-[(S)-3-amino-3-carboxypropyl]agmatine => N1-(3-Aminopropyl)agmatine. N1-[(S)-3-amino-3-carboxypropyl]agmatine <=> N1-(3-Aminopropyl)agmatine + CO2 (R13284, EC 4.1.1.127). Catalysed by carboxyaminopropylagmatine decarboxylase: nspC (SFB89_11280).
  L-1-Pyrroline-3-hydroxy-5-carboxylate => Hydroxyproline. Hydroxyproline + NAD+ <=> L-1-Pyrroline-3-hydroxy-5-carboxylate + NADH + H+ (R03291, EC 1.5.1.2). Catalysed by pyrroline-5-carboxylate reductase: proC.
  L-1-Pyrroline-3-hydroxy-5-carboxylate => Hydroxyproline. Hydroxyproline + NADP+ <=> L-1-Pyrroline-3-hydroxy-5-carboxylate + NADPH + H+ (R03293, EC 1.5.1.2). Catalysed by pyrroline-5-carboxylate reductase: proC.
  L-erythro-4-Hydroxyglutamate => (4R)-4-Hydroxy-2-oxoglutarate. L-erythro-4-Hydroxyglutamate + 2-Oxoglutarate <=> (4R)-4-Hydroxy-2-oxoglutarate + L-Glutamate (R05052, EC 2.6.1.1). Catalysed by aspartate aminotransferase: SFB89_05945.
  L-erythro-4-Hydroxyglutamate => (4R)-4-Hydroxy-2-oxoglutarate. D-Aspartate + (4R)-4-Hydroxy-2-oxoglutarate <=> Oxaloacetate + L-erythro-4-Hydroxyglutamate (R05053, EC 2.6.1.21). Catalysed by D-alanine transaminase: dat (SFB89_09380).
